Type II secretion/Type IV pili in Segniliparus rotundus DSM 44985

Genome GCF_000092825.1 (Actinomycetota); 1 of 27 orthologous groups present.

- FimV, Type IV pilus assembly protein FimV (COG3170): SROT_RS06155 (WP_013138157.1, 1006 aa)
Not found in this genome: EpsS (COG6003), FimT (COG4970), GspC (COG3031), GspD (COG1450), GspE (COG2804), GspF (COG1459), GspL (COG4972), GspM (COG3166), GspN (COG6001), GspO (COG1989), GspO (COG2165), GspS (COG6002), ComE (COG4796), PulJ (COG4795), PilO (COG3167), PilA (COG4969), PilE (COG4968), PilF (COG3063), PilJ (COG6004), PilT (COG2805), PilV (COG4967), PilW (COG4966), PilX (COG4726), PilY1 (COG3419), PilX2 (COG6006), PilY2 (COG6005)
